Organism: Duganella fentianensis. Proteins placed by automatic annotation (unreviewed entries).

Other members. Genes: efp (GTP23_09655, A0A845HW22)

Pathway: polypeptide chain elongation (protein biosynthesis) in Duganella fentianensis.
